Cyanoamino acid metabolism - Halorussus gelatinilyticus
KEGG pathway haxz00460
Organism: Halorussus gelatinilyticus (Prokaryotes > Archaea > Methanobacteriota > Halorussus)
Derived from the reference map by orthology, which does not show that the pathway is active here.
Class: Metabolism > Metabolism of other amino acids

[Reactions]
- L-Asparagine => L-Aspartate. L-Asparagine + H2O <=> L-Aspartate + Ammonia (R00485, EC 3.5.1.1). Catalysed by L-asparaginase: M0R88_14885; L-asparaginase / beta-aspartyl-peptidase: M0R88_03885.
- Dhurrin => (S)-4-Hydroxymandelonitrile. Dhurrin + H2O <=> (S)-4-Hydroxymandelonitrile + beta-D-Glucose (R10035, EC 3.2.1.21). Catalysed by beta-glucosidase: M0R88_11615.
- Glycine <=> L-Serine. 5,10-Methylenetetrahydrofolate + Glycine + H2O <=> Tetrahydrofolate + L-Serine (R00945, EC 2.1.2.1). Catalysed by glycine hydroxymethyltransferase: M0R88_00555.
- Prunasin => Mandelonitrile. Prunasin + H2O <=> Mandelonitrile + D-Glucose (R02558, EC 3.2.1.21). Catalysed by beta-glucosidase: M0R88_11615.
- Amygdalin => Prunasin. Prunasin + D-Glucose <=> Amygdalin + H2O (R02985, EC 3.2.1.21). Catalysed by beta-glucosidase: M0R88_11615.
- Lotaustralin => (2R)-2-Hydroxy-2-methylbutanenitrile. Lotaustralin + H2O <=> (2R)-2-Hydroxy-2-methylbutanenitrile + beta-D-Glucose (R10039, EC 3.2.1.21). Catalysed by beta-glucosidase: M0R88_11615.
- Linamarin => Acetone cyanohydrin. Linamarin + H2O <=> Acetone cyanohydrin + beta-D-Glucose (R10040, EC 3.2.1.21). Catalysed by beta-glucosidase: M0R88_11615.
